Organism: Arabidopsis thaliana
Source: MapMan bin assignment (MapMan store resource 532)

Subgroup 1 (2):
- GPP1 (glycerol-3-phosphatase 1)
- GS1 (Haloacid dehalogenase-like hydrolase (HAD) superfamily protein)

Kinase (1):
NHO1

NAD-dependent dehydrogenase (2):
- AT3G07690 (6-phosphogluconate dehydrogenase family protein)
- GPDHC1 (6-phosphogluconate dehydrogenase family protein)

FAD-dependent dehydrogenase (1):
SDP6

MapMan bin: Lipid metabolism > glycerolipid metabolism > glycerolipid degradation > glycerol metabolism
Identifier: 5.2.10.3
Parent bin: Lipid metabolism > glycerolipid metabolism > glycerolipid degradation
Child terms with annotated genes: Lipid metabolism > glycerolipid metabolism > glycerolipid degradation > glycerol metabolism > glycerol-3-phosphatase (2); Lipid metabolism > glycerolipid metabolism > glycerolipid degradation > glycerol metabolism > glycerol kinase (1); Lipid metabolism > glycerolipid metabolism > glycerolipid degradation > glycerol metabolism > NAD-dependent glycerol-3-phosphate dehydrogenase (2); Lipid metabolism > glycerolipid metabolism > glycerolipid degradation > glycerol metabolism > FAD-dependent glycerol-3-phosphate dehydrogenase (1)
